A KEGG organism pathway
Organism: Brachyspira intermedia (Prokaryotes > Bacteria > Spirochaetota > Brachyspira)
Derived from the reference map by orthology, which does not show that the pathway is active here.

[Reactions]
  Acetyl-CoA => Acetoacetyl-CoA. 2 Acetyl-CoA <=> CoA + Acetoacetyl-CoA (R00238, EC 2.3.1.9). Catalysed by acetyl-CoA C-acetyltransferase: Bint_2876, Bint_1891.
  (R)-3-Hydroxybutanoyl-CoA => Crotonoyl-CoA. (R)-3-Hydroxybutanoyl-CoA <=> Crotonoyl-CoA + H2O (R03027, EC 4.2.1.55). Catalysed by 3-hydroxybutyryl-CoA dehydratase: Bint_2793.
  2-Phosphoglycolate => Glycolate. 2-Phosphoglycolate + H2O <=> Glycolate + Orthophosphate (R01334, EC 3.1.3.18). Catalysed by phosphoglycolate phosphatase: Bint_1001, Bint_1345.
  Hydrogen peroxide => Oxygen. 2 Hydrogen peroxide <=> Oxygen + 2 H2O (R00009, EC 1.11.1.6). Catalysed by catalase: katA (Bint_0941).
  Glycine => L-Serine. 5,10-Methylenetetrahydrofolate + Glycine + H2O <=> Tetrahydrofolate + L-Serine (R00945, EC 2.1.2.1). Catalysed by glycine hydroxymethyltransferase: glyA (Bint_2291).
  Hydroxypyruvate => D-Glycerate. D-Glycerate + NAD+ <=> Hydroxypyruvate + NADH + H+ (R01388, EC 1.1.1.29). Catalysed by glycerate dehydrogenase: Bint_2631.
  Acetyl-CoA + Oxaloacetate <=> Citrate. Citrate + CoA <=> Acetyl-CoA + H2O + Oxaloacetate (R00351, EC 2.3.3.1, 2.3.3.5). Catalysed by citrate synthase: Bint_1256.
  Citrate <=> cis-Aconitate. Citrate <=> cis-Aconitate + H2O (R01325, EC 4.2.1.3). Catalysed by aconitate hydratase: Bint_1258.
  cis-Aconitate <=> Isocitrate. Isocitrate <=> cis-Aconitate + H2O (R01900, EC 4.2.1.3). Catalysed by aconitate hydratase: Bint_1258.
  Glycolate <=> Glyoxylate. Glycolate + NAD+ <=> Glyoxylate + NADH + H+ (R00717, EC 1.1.1.29). Catalysed by glycerate dehydrogenase: Bint_2631.
  L-Glutamate => L-Glutamine. ATP + L-Glutamate + Ammonia <=> ADP + Orthophosphate + L-Glutamine (R00253, EC 6.3.1.2). Catalysed by glutamine synthetase: Bint_1495.
  D-Glycerate => 2-Phospho-D-glycerate. D-Glycerate + ATP <=> 2-Phospho-D-glycerate + ADP (R08572, EC 2.7.1.165). Catalysed by glycerate 2-kinase: glxK (Bint_0387).
  4-Hydroxy-2-oxoglutarate <=> Pyruvate + Glyoxylate (R00470, EC 4.1.3.42). Catalysed by 2-dehydro-3-deoxyphosphogluconate aldolase / (4S)-4-hydroxy-2-oxoglutarate aldolase: eda (Bint_2443).
  Ethylene glycol <=> Glycolaldehyde. Ethylene glycol + NAD+ <=> Glycolaldehyde + NADH + H+ (R01781, EC 1.1.1.77). Catalysed by lactaldehyde reductase: Bint_1818.

[Compounds on the reference map, across all species]
Oxygen; CO2; Ammonia; Pyruvate; Acetyl-CoA; L-Glutamate; 2-Oxoglutarate; Hydrogen peroxide; Oxaloacetate; Glycine; Succinate; Glyoxylate; Formate; L-Glutamine; L-Serine; Succinyl-CoA; Propanoyl-CoA; Butanoyl-CoA; (S)-Malate; Citrate; Glycolate; Hydroxypyruvate; 3-Phospho-D-glycerate; Oxalate; D-Glycerate; Glycolaldehyde; Isocitrate; Oxalyl-CoA; Acetoacetyl-CoA; cis-Aconitate; meso-Tartaric acid; 2-Phospho-D-glycerate; (S)-Methylmalonyl-CoA; Formyl-CoA; Crotonoyl-CoA; Pentanoyl-CoA; (R,R)-Tartaric acid; Dihydroxyfumarate; 2-Phosphoglycolate; 4-Hydroxy-2-oxoglutarate; 2-Hydroxy-3-oxopropanoate; D-Ribulose 1,5-bisphosphate; (R)-Methylmalonyl-CoA; Ethylene glycol; Mesaconate; 3-Ethylmalate; 3-Oxalomalate; 3-Propylmalate; Formyl phosphate; 2-Hydroxy-3-oxoadipate; 2-Hydroxy-3-oxosuccinate; trans-2,3-Epoxysuccinate; (R)-3-Hydroxybutanoyl-CoA; L-threo-3-Methylaspartate; L-Malyl-CoA; L-erythro-3-Methylmalyl-CoA; 2-Methylfumaryl-CoA; N-Formylderivatives; (2S)-Ethylmalonyl-CoA; (2S)-Methylsuccinyl-CoA; (2R)-Ethylmalonyl-CoA

Name of this pathway: Glyoxylate and dicarboxylate metabolism - Brachyspira intermedia
KEGG pathway bip00630
Class: Metabolism > Carbohydrate metabolism
